A KEGG organism pathway
Organism: Xylocopilactobacillus apicola (Prokaryotes > Bacteria > Bacilli > Xylocopilactobacillus)
Genes are placed on KEGG's reference pathway by orthology. The organism may not use every step.

## Reactions
- di-trans,poly-cis-Undecaprenyl diphosphate => di-trans,poly-cis-Undecaprenyl phosphate. di-trans,poly-cis-Undecaprenyl diphosphate + H2O <=> di-trans,poly-cis-Undecaprenyl phosphate + Orthophosphate (R05627, EC 3.6.1.27). Catalysed by undecaprenyl-diphosphatase: uppP (XA3_12890).
- D-Alanine + (DAG)1 (Glc)2 (GlcNAc)1 (Gro)2 (*)1 (P)2 => (Ala)1 (DAG)1 (Glc)2 (GlcNAc)1 (Gro)2 (*)1 (P)2. ATP + D-Alanine + G13185 <=> AMP + Diphosphate + G13186 (R12812, EC 6.1.1.13). Catalysed by D-alanine--poly(phosphoribitol) ligase subunit 1: dltA (XA3_05670); membrane protein involved in D-alanine export: dltB (XA3_05660); D-alanine transfer protein: dltD (XA3_05640); D-alanine--poly(phosphoribitol) ligase subunit 2: dltC (XA3_05650).
- D-Alanine + (DAG)1 (Gal)2 (Glc)1 (Gro)2 (*)1 (P)2 => (Ala)1 (DAG)1 (Gal)2 (Glc)1 (Gro)2 (*)1 (P)2. ATP + D-Alanine + G13192 <=> AMP + Diphosphate + G13193 (R12904, EC 6.1.1.13). Catalysed by D-alanine--poly(phosphoribitol) ligase subunit 1: dltA; membrane protein involved in D-alanine export: dltB; D-alanine transfer protein: dltD; D-alanine--poly(phosphoribitol) ligase subunit 2: dltC.
- UDP-N-acetyl-D-glucosamine + di-trans,poly-cis-Undecaprenyl phosphate => N-Acetyl-alpha-D-glucosaminyl-diphospho-ditrans,octacis-undecaprenol. UDP-N-acetyl-D-glucosamine + di-trans,poly-cis-Undecaprenyl phosphate <=> N-Acetyl-alpha-D-glucosaminyl-diphospho-ditrans,octacis-undecaprenol + UMP (R12859, EC 2.7.8.33). Catalysed by UDP-GlcNAc:undecaprenyl-phosphate/decaprenyl-phosphate GlcNAc-1-phosphate transferase: XA3_03800.
- N-Acetyl-alpha-D-glucosaminyl-diphospho-ditrans,octacis-undecaprenol + UDP-N-acetyl-D-mannosamine => N-Acetyl-beta-D-mannosaminyl-(1->4)-N-acetyl-alpha-D-glucosaminyl-diphospho-ditrans,octacis-undecaprenol. UDP-N-acetyl-D-mannosamine + N-Acetyl-alpha-D-glucosaminyl-diphospho-ditrans,octacis-undecaprenol <=> N-Acetyl-beta-D-mannosaminyl-(1->4)-N-acetyl-alpha-D-glucosaminyl-diphospho-ditrans,octacis-undecaprenol + UDP (R06129, EC 2.4.1.187). Catalysed by N-acetylglucosaminyldiphosphoundecaprenol N-acetyl-beta-D-mannosaminyltransferase: tagA (XA3_16860).
- PolyGroP-WTA + UDP-D-glucose => alpha-Glycosylated WTA. n UDP-D-glucose + PolyGroP-WTA <=> n UDP + alpha-Glycosylated WTA (R12862, EC 2.4.1.52). Catalysed by poly(glycerol-phosphate) alpha-glucosyltransferase: tagE6 (XA3_03600).
- D-Alanine + alpha-Glycosylated WTA => (Ala)1 (Glc)1 (GlcNAc)1 (Gro)2 (ManNAc)1 (*)1 (P)2 (PP-Und)1. ATP + D-Alanine + alpha-Glycosylated WTA <=> AMP + Diphosphate + G13180 (R12863, EC 6.1.1.13). Catalysed by D-alanine--poly(phosphoribitol) ligase subunit 1: dltA; membrane protein involved in D-alanine export: dltB; D-alanine transfer protein: dltD; D-alanine--poly(phosphoribitol) ligase subunit 2: dltC.
- D-Alanine + beta-Glycosylated WTA => (Ala)1 (Glc)1 (GlcNAc)1 (Gro)1 (ManNAc)1 (Rib-ol)2 (*)1 (P)3 (PP-Und)1. ATP + D-Alanine + beta-Glycosylated WTA <=> AMP + Diphosphate + G13171 (R12867, EC 6.1.1.13). Catalysed by D-alanine--poly(phosphoribitol) ligase subunit 1: dltA; membrane protein involved in D-alanine export: dltB; D-alanine transfer protein: dltD; D-alanine--poly(phosphoribitol) ligase subunit 2: dltC.
- D-Alanine + alpha-O-GlcNAcylated WTA => (Ala)1 (GlcNAc)2 (Gro)2 (ManNAc)1 (Rib-ol)1 (*)1 (P)3 (PP-Und)1. ATP + D-Alanine + alpha-O-GlcNAcylated WTA <=> AMP + Diphosphate + G13175 (R12871, EC 6.1.1.13). Catalysed by D-alanine--poly(phosphoribitol) ligase subunit 1: dltA; membrane protein involved in D-alanine export: dltB; D-alanine transfer protein: dltD; D-alanine--poly(phosphoribitol) ligase subunit 2: dltC.
- D-Alanine + beta-O-GlcNAcylated WTA => (Ala)1 (GlcNAc)2 (Gro)2 (ManNAc)1 (Rib-ol)1 (*)1 (P)3 (PP-Und)1. ATP + D-Alanine + beta-O-GlcNAcylated WTA <=> AMP + Diphosphate + G13177 (R12873, EC 6.1.1.13). Catalysed by D-alanine--poly(phosphoribitol) ligase subunit 1: dltA; membrane protein involved in D-alanine export: dltB; D-alanine transfer protein: dltD; D-alanine--poly(phosphoribitol) ligase subunit 2: dltC.
- D-Alanine + (GlcNAc)2 (Gro)2 (ManNAc)1 (Rib-ol)1 (*)1 (P)3 (PP-Und)1 => (Ala)1 (GlcNAc)2 (Gro)2 (ManNAc)1 (Rib-ol)1 (*)1 (P)3 (PP-Und)1. ATP + D-Alanine + G13178 <=> AMP + Diphosphate + G13179 (R12875, EC 6.1.1.13). Catalysed by D-alanine--poly(phosphoribitol) ligase subunit 1: dltA; membrane protein involved in D-alanine export: dltB; D-alanine transfer protein: dltD; D-alanine--poly(phosphoribitol) ligase subunit 2: dltC.
- Phosphatidylglycerol + Glc2-DAG => GroP-Glc2DAG. Phosphatidylglycerol + Glc2-DAG <=> 1,2-Diacyl-sn-glycerol + GroP-Glc2DAG (R12900, EC 2.7.8.20). Catalysed by lipoteichoic acid synthase: XA3_08920, XA3_19860.
- Phosphatidylglycerol + GroP-Glc2DAG => Polyglycerolphosphate lipoteichoic acid. n Phosphatidylglycerol + GroP-Glc2DAG <=> n 1,2-Diacyl-sn-glycerol + Polyglycerolphosphate lipoteichoic acid (R12901). Catalysed by lipoteichoic acid synthase: XA3_08920, XA3_19860.
- UDP-D-glucose + 1,2-Diacyl-sn-glycerol => alpha-Glc-DAG. UDP-D-glucose + 1,2-Diacyl-sn-glycerol <=> UDP + alpha-Glc-DAG (R12902, EC 2.4.1.337). Catalysed by 1,2-diacylglycerol 3-alpha-glucosyltransferase: XA3_19880.
- Phosphatidylglycerol + GroP-Gal-Glc-DAG => Polyglycerolphosphate lipoteichoic acid. n Phosphatidylglycerol + GroP-Gal-Glc-DAG <=> n 1,2-Diacyl-sn-glycerol + Polyglycerolphosphate lipoteichoic acid (R12813). Catalysed by lipoteichoic acid synthase: XA3_08920, XA3_19860.

## Other genes on the map
- XA3_04610: transcriptional regulator [K01005; EC 2.7.8.-]

This pathway is Teichoic acid biosynthesis - Xylocopilactobacillus apicola.
KEGG pathway xap00552
Class: Metabolism > Glycan biosynthesis and metabolism
